Organism: Propionibacterium freudenreichii sub freudenreichii 20271T, genome GCF_000940845.1 (Actinomycetota); 7 of 9 orthologous groups of one pathway present.

- NadB, Aspartate oxidase (COG0029; EC 1.4.3.16): RM25_RS06175 (WP_230579870.1, 558 aa), RM25_RS10085 (WP_158487059.1, 529 aa)
- NadA, Quinolinate synthase (COG0379; EC 2.5.1.72): RM25_RS06170 (WP_013160830.1, 326 aa)
- NadC, Nicotinate-nucleotide pyrophosphorylase (COG0157; EC 2.4.2.19): RM25_RS06180 (WP_013160828.1, 306 aa)
- PncB, Nicotinate phosphoribosyltransferase (COG1488; EC 6.3.4.21): RM25_RS03530 (WP_013160671.1, 451 aa)
- NadD, Nicotinate mononucleotide adenylyltransferase (COG1057; EC 2.7.7.18): RM25_RS03985 (WP_013160762.1, 256 aa)
- NadE, NAD+ synthase (COG0171; EC 6.3.1.5): RM25_RS00555 (WP_044636551.1, 708 aa)
- PncC, Nicotinamide mononucleotide deamidase (COG1546; EC 3.5.1.42): RM25_RS04310 (WP_044636098.1, 167 aa)
Not found in this genome: NadR (COG1056), NadR3 (COG3172)

Pathway or system: NAD biosynthesis.
